A KEGG organism pathway
Organism: Lysobacter capsici (Prokaryotes > Bacteria > other Gammaproteobacteria > Lysobacter)
Projected from a reference pathway through KEGG orthologs, so not all of it need apply to this organism.

[Reaction sequence 1]
(1) UDP-glucose => UDP-glucuronate. UDP-glucose + H2O + 2 NAD+ <=> UDP-glucuronate + 2 NADH + 2 H+ (R00286, EC 1.1.1.22). Catalysed by UDPglucose 6-dehydrogenase: LC55x_2834.
(2) UDP-glucuronate <=> UDP-D-galacturonate (R01385, EC 5.1.3.6). Catalysed by UDP-glucuronate 4-epimerase: LC55x_5141.

[Further reactions]
2,5-Dioxopentanoate <=> 2-Oxoglutarate. 2,5-Dioxopentanoate + NADP+ + H2O <=> 2-Oxoglutarate + NADPH + H+ (R00264, EC 1.2.1.26). Catalysed by 2,5-dioxopentanoate dehydrogenase: LC55x_4761.
L-Arabinono-1,4-lactone <=> L-Arabinonate. L-Arabinono-1,4-lactone + H2O <=> L-Arabinonate (R02526, EC 3.1.1.15). Catalysed by L-arabinonolactonase: LC55x_2853.

[Compounds on the reference map, across all species]
Pyruvate; 2-Oxoglutarate; UDP-glucose; Ascorbate; GDP-mannose; myo-Inositol; UDP-glucuronate; D-Glucuronate; D-Arabinose; D-Xylulose 5-phosphate; L-Arabinose; D-Galacturonate; 2,5-Dioxopentanoate; L-Arabinonate; D-Tagaturonate; UDP-D-galacturonate; 3-Dehydro-L-gulonate; D-Arabinono-1,4-lactone; 5-Dehydro-4-deoxy-D-glucarate; 2-Dehydro-3-deoxy-L-arabinonate; L-Gulonate; D-Glucarate; D-Arabinonate; D-Galactarate; L-Gulono-1,4-lactone; Monodehydroascorbate; L-Ribulose 5-phosphate; L-Arabinono-1,4-lactone; L-Galactono-1,4-lactone; 2-Hydroxy-3-oxopropanoate; Threonate; L-Galactose; GDP-L-galactose; D-Glucuronolactone; beta-D-Glucuronoside; 3-Dehydro-L-threonate; L-xylo-Hexulonolactone; L-Xylulose 5-phosphate; 2-Dehydro-3-deoxy-D-xylonate; 2-Dehydro-3-deoxy-D-glucarate; 1-Phospho-alpha-D-galacturonate; (4R,5S)-4,5,6-Trihydroxy-2,3-dioxohexanoate; D-Glucuronate 1-phosphate; L-Xylonate; L-Lyxonate; Dehydroascorbate; Dehydro-D-arabinono-1,4-lactone; 3-Dehydro-L-gulonate 6-phosphate; L-Gulose; L-Gulose 1-phosphate; GDP-L-gulose; beta-L-Galactose 1-phosphate; L-Galactonate; L-Ascorbate 6-phosphate; D-Galactaro-1,5-lactone; D-Galactaro-1,4-lactone; L-Galactono-1,5-lactone

The pathway described above: Ascorbate and aldarate metabolism - Lysobacter capsici
KEGG pathway lcp00053
Class: Metabolism > Carbohydrate metabolism

[Modules complete in this genome]
UDP-GlcA/GalA biosynthesis, UDP-Glc => UDP-GlcA => UDP-GalA (M00999)

[Related pathways]
Citrate cycle (TCA cycle); Pentose and glucuronate interconversions; Fructose and mannose metabolism; Amino sugar and nucleotide sugar metabolism; Glyoxylate and dicarboxylate metabolism
